Pathway: ABC transporters - Rhodococcus sp. 008
KEGG pathway rhod02010
Organism: Rhodococcus sp. 008 (Prokaryotes > Bacteria > Actinomycetota > Rhodococcus)
Genes are placed on KEGG's reference pathway by orthology. The organism may not use every step.
Class: Environmental Information Processing > Membrane transport

[Interactions and regulation (reference wiring, genes placed by orthology)]
  Sulfate/Thiosulfate is linked to the complex of AOT96_28890 [cysA] + AOT96_28895 [cysW] + AOT96_28900 [cysU] (relation type not given).
  Orthophosphate is linked to the complex of pstB + AOT96_04235 [pstA]/AOT96_31030 [pstA] + AOT96_04240 [pstC]/AOT96_31025 [pstC] + AOT96_04245 [pstS]/AOT96_31020 [pstS] (relation type not given).
  L-Glutamine is linked to the complex of AOT96_02025 [glnQ] + AOT96_02020 [glnH] (relation type not given).
  Lipopolysaccharide is linked to the complex of AOT96_11880 [wzt] + AOT96_11885 [wzm] (relation type not given).
  Taurine is linked to the complex of AOT96_04520 [tauB] + AOT96_04530 [tauC] + AOT96_04525 [tauA] (relation type not given).
  Alkanesulfonate is linked to the complex of AOT96_09650 [ssuB] + AOT96_09645 [ssuC] + AOT96_09640 [ssuA]/AOT96_09675 [ssuA] (relation type not given).
  Hemine is linked to the complex of AOT96_05735 [hrtA]/AOT96_11095 [hrtA] + AOT96_05740 [hrtB]/AOT96_11090 [hrtB] (relation type not given).
  Molybdate is linked to the complex of AOT96_03525 [modC] + AOT96_03530 [modB] + AOT96_03535 [modA] (relation type not given).
  L-Glutamate is linked to the complex of AOT96_24125 [gluA] + AOT96_24110 [gluD] + AOT96_24115 [gluC] + AOT96_24120 [gluB] (relation type not given).
  2-Aminoethylphosphonate is linked to the complex of AOT96_23185 [phnV] + AOT96_23195 [phnT] + AOT96_23200 [phnS] + AOT96_23190 [phnU] (relation type not given).
  Maltose/Maltodextrin is linked to AOT96_00900 [msmX]/AOT96_09885 [msmX]/AOT96_28475 [msmX] (relation type not given).
  Betaine/Choline/L-Proline is linked to the complex of AOT96_00825 [opuA]/AOT96_04665 [opuA]/AOT96_05710 [opuA] + AOT96_00830 [opuBD] group (AOT96_00830 [opuBD], AOT96_00835 [opuBD], AOT96_04660 [opuBD], AOT96_04670 [opuBD], AOT96_05700 [opuBD], AOT96_05705 [opuBD]) + AOT96_00815 [opuC] group (AOT96_00815 [opuC], AOT96_00820 [opuC], AOT96_04675 [opuC], AOT96_05695 [opuC]) (relation type not given).
  Galactose oligosaccharide/Cyclomaltodextrin/Maltodextrin is linked to AOT96_00900 [msmX]/AOT96_09885 [msmX]/AOT96_28475 [msmX] (relation type not given).
  L-Valine/L-Leucine/L-Isoleucine is linked to the complex of AOT96_02640 [livF] group (AOT96_02640 [livF], AOT96_17270 [livF], AOT96_18315 [livF], AOT96_18935 [livF], AOT96_26800 [livF], AOT96_33525 [livF]) + livG group (livG, AOT96_17265 [livG], AOT96_18310 [livG], AOT96_18930 [livG], AOT96_26795 [livG]) + AOT96_02630 [livM]/AOT96_26790 [livM]/AOT96_33535 [livM] + AOT96_02635 [livH] group (AOT96_02635 [livH], AOT96_17260 [livH], AOT96_18300 [livH], AOT96_26785 [livH], AOT96_33530 [livH]) + AOT96_02625 [livK] group (AOT96_02625 [livK], AOT96_17255 [livK], AOT96_18295 [livK], AOT96_26805 [livK], AOT96_33540 [livK]) (relation type not given).
  Melibiose/Raffinose/Isomaltotriose is linked to AOT96_00900 [msmX]/AOT96_09885 [msmX]/AOT96_28475 [msmX] (relation type not given).
  Mannitol/D-Sorbitol is linked to the complex of AOT96_00900 [msmX]/AOT96_09885 [msmX]/AOT96_28475 [msmX] + AOT96_28480 [smoG] + AOT96_28485 [smoF] + AOT96_28490 [smoE] (relation type not given).
  D-Methionine is linked to the complex of AOT96_05420 [metN] + AOT96_05425 [metI] + AOT96_05415 [metQ] (relation type not given).
  Urea is linked to the complex of AOT96_18265 [urtE] + AOT96_18270 [urtD] + AOT96_18275 [urtC] + AOT96_18280 [urtB] + AOT96_09970 [urtA]/AOT96_13130 [urtA]/AOT96_18285 [urtA] (relation type not given).
  Sucrose/Maltose/alpha,alpha-Trehalose is linked to AOT96_00900 [msmX]/AOT96_09885 [msmX]/AOT96_28475 [msmX] (relation type not given).
  Oligopeptide is linked to the complex of AOT96_13160 [oppF] + AOT96_13155 [oppC] + AOT96_13150 [oppB] + AOT96_13145 [oppA] (relation type not given).
  alpha,alpha-Trehalose/Maltose is linked to the complex of AOT96_00905 [thuG]/AOT96_09870 [thuG] + AOT96_00910 [thuF]/AOT96_09875 [thuF] + AOT96_00915 [thuE]/AOT96_09880 [thuE] (relation type not given).
  Cellobiose is linked to AOT96_00900 [msmX]/AOT96_09885 [msmX]/AOT96_28475 [msmX] (relation type not given).
  alpha-1,5-L-Arabinobiose/alpha-1,5-L-Arabinotriose/alpha-1,5-L-Arabinotetraose is linked to AOT96_00900 [msmX]/AOT96_09885 [msmX]/AOT96_28475 [msmX] (relation type not given).
  Chitobiose is linked to AOT96_00900 [msmX]/AOT96_09885 [msmX]/AOT96_28475 [msmX] (relation type not given).
  Phospholipid is linked to the complex of AOT96_19090 [mlaF]/AOT96_30765 [mlaF] + AOT96_14160 [mlaE] group (AOT96_14160 [mlaE], AOT96_14165 [mlaE], AOT96_14930 [mlaE], AOT96_14935 [mlaE], AOT96_15165 [mlaE], AOT96_15170 [mlaE], AOT96_19095 [mlaE], AOT96_19100 [mlaE], AOT96_26960 [mlaE], AOT96_26965 [mlaE], AOT96_30715 [mlaE], AOT96_30720 [mlaE]) + AOT96_03975 [mlaD] group (AOT96_03975 [mlaD], AOT96_14130 [mlaD], AOT96_14135 [mlaD], AOT96_14140 [mlaD], AOT96_14145 [mlaD], AOT96_14150 [mlaD], AOT96_14155 [mlaD], AOT96_14900 [mlaD], AOT96_14905 [mlaD], AOT96_14910 [mlaD], AOT96_14915 [mlaD], AOT96_14920 [mlaD], AOT96_14925 [mlaD], AOT96_15175 [mlaD], AOT96_15180 [mlaD], AOT96_15185 [mlaD], AOT96_15190 [mlaD], AOT96_15195 [mlaD], AOT96_15200 [mlaD], AOT96_19105 [mlaD], AOT96_19110 [mlaD], AOT96_19115 [mlaD], AOT96_19120 [mlaD], AOT96_19125 [mlaD], AOT96_19130 [mlaD], AOT96_26930 [mlaD], AOT96_26935 [mlaD], AOT96_26940 [mlaD], AOT96_26945 [mlaD], AOT96_26950 [mlaD], AOT96_26955 [mlaD], AOT96_30725 [mlaD], AOT96_30730 [mlaD], AOT96_30735 [mlaD], AOT96_30740 [mlaD], AOT96_30745 [mlaD], AOT96_30750 [mlaD]) (relation type not given).
  Manganese is linked to the complex of AOT96_10105 [mntA] + AOT96_10100 [mntB] + AOT96_10110 [mntC] (relation type not given).
  Coelichelin/Fe-enterobactin is linked to the complex of AOT96_08980 [fepB] group (AOT96_08980 [fepB], AOT96_15500 [fepB], AOT96_23850 [fepB], AOT96_01900 [desE], AOT96_07265 [desE], AOT96_03330 [fagD], AOT96_08535 [fagD], AOT96_09150 [fagD], AOT96_11340 [fagD], AOT96_11345 [fagD], AOT96_12160 [fagD], AOT96_12945 [fagD], AOT96_15435 [fagD], AOT96_15520 [fagD], AOT96_15565 [fagD], AOT96_18185 [fagD], AOT96_22510 [fagD], AOT96_23040 [fagD], AOT96_23310 [fagD], AOT96_24515 [fagD], AOT96_27345 [fagD], AOT96_28920 [fagD], AOT96_29380 [fagD]) + AOT96_01920 [fepD] group (AOT96_01920 [fepD], AOT96_08975 [fepD], AOT96_12165 [fepD], AOT96_25705 [fepD]) + fecE/AOT96_12175 [fepC]/AOT96_25695 [fepC] + AOT96_01915 [fepG] group (AOT96_01915 [fepG], AOT96_08970 [fepG], AOT96_12170 [fepG], AOT96_25700 [fepG]) (relation type not given).
  D-Glucose/D-Mannose is linked to AOT96_00900 [msmX]/AOT96_09885 [msmX]/AOT96_28475 [msmX] (relation type not given).
  AI-2/D-Ribose/D-Xylose is linked to the complex of AOT96_06330 [rbsA]/AOT96_06490 [rbsA] + AOT96_06320 [rbsC]/AOT96_06485 [rbsC] + AOT96_06325 [rbsB]/AOT96_06495 [rbsB] (relation type not given).
  Biotin is linked to the complex of AOT96_24060 [bioN] + AOT96_24065 [bioM] + AOT96_24070 [bioY] (relation type not given).
  Biotin is linked to the complex of AOT96_23780 [ecfT] + AOT96_24070 [bioY] (relation type not given).
  sn-Glycerol 3-phosphate is linked to the complex of AOT96_04880 [ugpC] + AOT96_04890 [ugpE] + AOT96_04895 [ugpA] + AOT96_04885 [ugpB] (relation type not given).

[Genes]
  AOT96_28905: sulfate ABC transporter substrate-binding protein [K23163]
  AOT96_28900: sulfate ABC transporter permease subunit CysT [K02046]
  AOT96_28895: sulfate ABC transporter [K02047]
  AOT96_28890: sulfate ABC transporter ATP-binding protein [K02045; EC 7.3.2.3]
  AOT96_04525: glycine/betaine ABC transporter substrate-binding protein [K15551]
  AOT96_04530: ABC transporter permease [K15552]
  AOT96_04520: ABC transporter [K10831; EC 7.6.2.7]
  AOT96_09640: ABC transporter substrate-binding protein [K15553]
  AOT96_09675: ABC transporter substrate-binding protein [K15553]
  AOT96_09645: ABC transporter permease [K15554]
  AOT96_09650: sulfonate ABC transporter ATP-binding protein [K15555; EC 7.6.2.14]
  AOT96_03535: molybdate-binding protein [K02020]
  AOT96_03530: molybdenum ABC transporter permease [K02018]
  AOT96_03525: molybdenum ABC transporter ATP-binding protein [K02017; EC 7.3.2.5]
  AOT96_23200: phosphonate ABC transporter substrate-binding protein [K11081]
  AOT96_23185: ABC transporter permease [K11082]
  AOT96_23190: 2-aminoethylphosphonate ABC transporter permease [K11083]
  AOT96_23195: phosphonate ABC transporter ATP-binding protein [K11084]
  AOT96_00815: ABC transporter substrate-binding protein [K05845]
  AOT96_00820: glycine/betaine ABC transporter substrate-binding protein [K05845]
  AOT96_04675: glycine/betaine ABC transporter substrate-binding protein [K05845]
  AOT96_05695: glycine/betaine ABC transporter substrate-binding protein [K05845]
  AOT96_00830: ABC transporter permease [K05846]
  AOT96_00835: ABC transporter permease [K05846]
  AOT96_04660: ABC transporter permease [K05846]
  AOT96_04670: ABC transporter permease [K05846]
  AOT96_05700: ABC transporter permease [K05846]
  AOT96_05705: ABC transporter permease [K05846]
  AOT96_00825: proline/glycine betaine ABC transporter ATP-binding protein [K05847; EC 7.6.2.9]
  AOT96_04665: ABC transporter [K05847; EC 7.6.2.9]
  AOT96_05710: glycine/betaine ABC transporter ATP-binding protein [K05847; EC 7.6.2.9]
  AOT96_00900: ABC transporter ATP-binding protein [K10112; EC 7.5.2.-]
  AOT96_09885: sugar ABC transporter ATP-binding protein [K10112; EC 7.5.2.-]
  AOT96_28475: sugar ABC transporter ATP-binding protein [K10112; EC 7.5.2.-]
  AOT96_28490: sugar ABC transporter substrate-binding protein [K10227]
  AOT96_28485: sugar ABC transporter permease [K10228]
  AOT96_28480: sugar ABC transporter permease [K10229]
  AOT96_00915: ABC transporter substrate-binding protein [K10236]
  AOT96_09880: ABC transporter substrate-binding protein [K10236]
  AOT96_00910: ABC transporter permease [K10237]
  AOT96_09875: ABC transporter permease [K10237]
  AOT96_00905: sugar ABC transporter permease [K10238]
  AOT96_09870: sugar ABC transporter permease [K10238]
  AOT96_03975: mammalian cell entry protein [K02067]
  AOT96_14130: mammalian cell entry protein [K02067]
  AOT96_14135: mammalian cell entry protein [K02067]
  AOT96_14140: Mce family protein [K02067]
  AOT96_14145: mammalian cell entry protein [K02067]
  AOT96_14150: mammalian cell entry protein [K02067]
  AOT96_14155: mammalian cell entry protein [K02067]
  AOT96_14900: mammalian cell entry protein [K02067]
  AOT96_14905: mammalian cell entry protein [K02067]
  AOT96_14910: virulence factor Mce [K02067]
  AOT96_14915: virulence factor Mce [K02067]
  AOT96_14920: virulence factor Mce [K02067]
  AOT96_14925: mammalian cell entry protein [K02067]
  AOT96_15175: Mce family protein [K02067]
  AOT96_15180: mammalian cell entry protein [K02067]
  AOT96_15185: mammalian cell entry protein [K02067]
  AOT96_15190: mammalian cell entry protein [K02067]
  AOT96_15195: mammalian cell entry protein [K02067]
  AOT96_15200: virulence factor Mce [K02067]
  AOT96_19105: mammalian cell entry protein [K02067]
  AOT96_19110: ABC transporter substrate-binding protein [K02067]
  AOT96_19115: ABC transporter substrate-binding protein [K02067]
  AOT96_19120: mammalian cell entry protein [K02067]
  AOT96_19125: mammalian cell entry protein [K02067]
  AOT96_19130: mammalian cell entry protein [K02067]
  AOT96_26930: mammalian cell entry protein [K02067]
  AOT96_26935: mammalian cell entry protein [K02067]
  AOT96_26940: mammalian cell entry protein [K02067]
  AOT96_26945: mammalian cell entry protein [K02067]
  AOT96_26950: mammalian cell entry protein [K02067]
  AOT96_26955: mammalian cell entry protein [K02067]
  AOT96_30725: mammalian cell entry protein [K02067]
  AOT96_30730: mammalian cell entry protein [K02067]
  AOT96_30735: mammalian cell entry protein [K02067]
  AOT96_30740: mammalian cell entry protein [K02067]
  AOT96_30745: mammalian cell entry protein [K02067]
  AOT96_30750: mammalian cell entry protein [K02067]
  AOT96_14160: ABC transporter permease [K02066]
  AOT96_14165: ABC transporter [K02066]
  AOT96_14930: ABC transporter permease [K02066]
  AOT96_14935: ABC transporter [K02066]
  AOT96_15165: ABC transporter permease [K02066]
  AOT96_15170: ABC transporter permease [K02066]
  AOT96_19095: ABC transporter permease [K02066]
  AOT96_19100: ABC transporter permease [K02066]
  AOT96_26960: ABC transporter permease [K02066]
  AOT96_26965: ABC transporter permease [K02066]
  AOT96_30715: ABC transporter permease [K02066]
  AOT96_30720: ABC transporter permease [K02066]
  AOT96_19090: ABC transporter ATP-binding protein [K02065]
  AOT96_30765: ABC transporter ATP-binding protein [K02065]
  AOT96_06325: hypothetical protein [K10439]
  AOT96_06495: ABC transporter substrate-binding protein [K10439]
  AOT96_06320: hypothetical protein [K10440]
  AOT96_06485: ABC transporter permease [K10440]
  AOT96_06330: ABC transporter ATP-binding protein [K10441; EC 7.5.2.7]
  AOT96_06490: ABC transporter ATP-binding protein [K10441; EC 7.5.2.7]
  AOT96_04885: ABC transporter substrate-binding protein [K05813]
  AOT96_04895: glycerol-3-phosphate ABC transporter permease [K05814]
  AOT96_04890: glycerol-3-phosphate ABC transporter permease [K05815]
  AOT96_04880: sugar ABC transporter ATP-binding protein [K05816; EC 7.6.2.10]
  AOT96_04245: phosphate ABC transporter substrate-binding protein PstS [K02040]
  AOT96_31020: phosphate ABC transporter substrate-binding protein PstS [K02040]
  AOT96_04240: phosphate ABC transporter permease subunit PstC [K02037]
  AOT96_31025: phosphate ABC transporter permease subunit PstC [K02037]
  AOT96_04235: phosphate ABC transporter, permease protein PstA [K02038]
  AOT96_31030: phosphate ABC transporter, permease protein PstA [K02038]
  pstB (AOT96_04230): phosphate ABC transporter ATP-binding protein [K02036; EC 7.3.2.1]
  pstB (AOT96_31035): phosphate ABC transporter ATP-binding protein [K02036; EC 7.3.2.1]
  AOT96_02020: glutamine ABC transporter permease [K10036]
  AOT96_02025: peptide ABC transporter ATP-binding protein [K10038; EC 7.4.2.1]
  AOT96_24120: glutamate-binding protein [K10005]
  AOT96_24115: glutamate ABC transporter permease [K10006]
  AOT96_24110: glutamate ABC transporter permease [K10007]
  AOT96_24125: glutamate ABC transporter ATP-binding protein [K10008; EC 7.4.2.1]
  AOT96_02625: ABC transporter substrate-binding protein [K01999]
  AOT96_17255: branched-chain amino acid ABC transporter substrate-binding protein [K01999]
  AOT96_18295: ABC transporter substrate-binding protein [K01999]
  AOT96_26805: amino acid ABC transporter substrate-binding protein [K01999]
  AOT96_33540: hypothetical protein [K01999]
  AOT96_02635: ABC transporter permease [K01997]
  AOT96_17260: amino acid ABC transporter permease [K01997]
  AOT96_18300: ABC transporter permease [K01997]
  AOT96_26785: ABC transporter permease [K01997]
  AOT96_33530: hypothetical protein [K01997]
  AOT96_02630: ABC transporter permease [K01998]
  AOT96_17265: branched-chain amino acid ABC transporter substrate-binding protein [K01995]
  AOT96_26790: branched-chain amino acid ABC transporter permease [K01998]
  AOT96_33535: hypothetical protein [K01998]
  livG (AOT96_02645): high-affinity branched-chain amino acid ABC transporter ATP-binding protein LivG [K01995]
  AOT96_18310: ABC transporter ATP-binding protein [K01995]
  AOT96_18930: ABC transporter ATP-binding protein [K01995]
  AOT96_26795: ABC transporter ATP-binding protein [K01995]
  livG (AOT96_33520): high-affinity branched-chain amino acid ABC transporter ATP-binding protein LivG [K01995]
  AOT96_02640: ABC transporter ATP-binding protein [K01996]
  AOT96_17270: ABC transporter ATP-binding protein [K01996]
  AOT96_18315: ABC transporter ATP-binding protein [K01996]
  AOT96_18935: ABC transporter ATP-binding protein [K01996]
  AOT96_26800: ABC transporter ATP-binding protein [K01996]
  AOT96_33525: ABC transporter ATP-binding protein [K01996]
  AOT96_05415: ABC transporter substrate-binding protein [K02073]
  AOT96_05425: metal ABC transporter permease [K02072]
  AOT96_05420: methionine ABC transporter ATP-binding protein [K02071]
  AOT96_09970: nitrile hydratase [K11959]
  AOT96_13130: hypothetical protein [K11959]
  AOT96_18285: urea ABC transporter substrate-binding protein [K11959]
  AOT96_18280: urea ABC transporter permease subunit UrtB [K11960]
  AOT96_18275: urea ABC transporter permease subunit UrtC [K11961]
  AOT96_18270: ABC transporter ATP-binding protein [K11962]
  AOT96_18265: ABC transporter ATP-binding protein [K11963]
  AOT96_13145: ABC transporter substrate-binding protein [K15580]
  AOT96_13150: ABC transporter permease [K15581]
  AOT96_13155: peptide ABC transporter permease [K15582]
  AOT96_13160: ABC transporter ATP-binding protein [K10823]
  AOT96_08980: Fe2+-enterobactin ABC transporter substrate-binding protein [K23185]
  AOT96_15500: Fe2+-enterobactin ABC transporter substrate-binding protein [K23185]
  AOT96_23850: iron siderophore-binding protein [K23185]
  AOT96_01900: ABC transporter substrate-binding protein [K25287]
  AOT96_07265: iron siderophore-binding protein [K25287]
  AOT96_03330: iron siderophore-binding protein [K25286]
  AOT96_08535: ABC transporter substrate-binding protein [K25286]
  AOT96_09150: iron ABC transporter substrate-binding protein [K25286]
  AOT96_11340: ABC transporter substrate-binding protein [K25286]
  AOT96_11345: ABC transporter substrate-binding protein [K25286]
  AOT96_12160: ABC transporter substrate-binding protein [K25286]
  AOT96_12945: ABC transporter substrate-binding protein [K25286]
  AOT96_15435: iron-siderophore ABC transporter substrate-binding protein [K25286]
  AOT96_15520: ABC transporter substrate-binding protein [K25286]
  AOT96_15565: iron ABC transporter substrate-binding protein [K25286]
  AOT96_18185: ABC transporter substrate-binding protein [K25286]
  AOT96_22510: iron siderophore-binding protein [K25286]
  AOT96_23040: iron siderophore-binding protein [K25286]
  AOT96_23310: ABC transporter substrate-binding protein [K25286]
  AOT96_24515: iron ABC transporter substrate-binding protein [K25286]
  AOT96_27345: iron ABC transporter substrate-binding protein [K25286]
  AOT96_28920: ABC transporter substrate-binding protein [K25286]
  AOT96_29380: iron siderophore-binding protein [K25286]
  AOT96_01920: ABC transporter permease [K23186]
  AOT96_08975: iron ABC transporter permease [K23186]
  AOT96_12165: iron ABC transporter permease [K23186]
  AOT96_25705: iron ABC transporter permease [K23186]
  AOT96_01915: iron ABC transporter permease [K23187]
  AOT96_08970: ABC transporter permease [K23187]
  AOT96_12170: ABC transporter permease [K23187]
  AOT96_25700: iron ABC transporter [K23187]
  fecE (AOT96_01910): iron-dicitrate transporter ATP-binding subunit [K23188; EC 7.2.2.17, 7.2.2.-]
  fecE (AOT96_08965): iron-dicitrate transporter ATP-binding subunit [K23188; EC 7.2.2.17, 7.2.2.-]
  AOT96_12175: iron dicitrate ABC transporter ATP-binding protein [K23188; EC 7.2.2.17, 7.2.2.-]
  AOT96_25695: ABC transporter [K23188; EC 7.2.2.17, 7.2.2.-]
  AOT96_10110: iron-binding protein [K11601]
  AOT96_10100: hypothetical protein [K11602]
  AOT96_10105: ABC transporter [K11603; EC 7.2.2.5]
  AOT96_24070: BioY protein [K03523]
  AOT96_24060: cobalt ABC transporter [K16783]
  AOT96_24065: cobalt ABC transporter ATP-binding protein [K16784; EC 7.6.2.-]
  AOT96_23780: hypothetical protein [K16785]
  AOT96_11885: sugar ABC transporter permease [K09690]
  AOT96_11880: ABC transporter ATP-binding protein [K09691; EC 7.5.2.14]
  AOT96_05740: ABC transporter permease [K09813]
  AOT96_11090: ABC transporter substrate-binding protein [K09813]
  AOT96_05735: ABC transporter ATP-binding protein [K09814; EC 7.6.2.-]
  AOT96_11095: ABC transporter ATP-binding protein [K09814; EC 7.6.2.-]
  AOT96_21630: cell division protein FtsX [K09811]
  AOT96_21625: cell division ATP-binding protein FtsE [K09812]
  AOT96_01880: ABC transporter [K14698; EC 7.-.-.-]
  AOT96_07045: iron-siderophore ABC transporter permease [K14698; EC 7.-.-.-]
  AOT96_01875: ABC transporter [K14699; EC 7.-.-.-]
  AOT96_07040: iron-siderophore ABC transporter permease [K14699; EC 7.-.-.-]
  AOT96_12305: multidrug ABC transporter ATP-binding protein [K18887]
  AOT96_17675: multidrug ABC transporter ATP-binding protein [K18887]
  AOT96_12310: multidrug ABC transporter ATP-binding protein [K18888]
  AOT96_17670: multidrug ABC transporter ATP-binding protein [K18888]
  AOT96_04295: ABC transporter ATP-binding protein [K16012]
  AOT96_04300: thiol reductant ABC exporter subunit CydD [K16013]
  AOT96_23680: ABC transporter ATP-binding protein [K02471]
